Nuclear receptors
Organism: Pan troglodytes. WikiPathways WP170.
This pathway was inferred from Homo sapiens pathway WP170.gpml (WP170_r137004) with a 100.0% conversion rate.
Classified as: transcription factor mediated signaling pathway

Nuclear receptors are a class of proteins found within the interior of cells that are responsible for sensing the presence of steroid and thyroid hormones and certain other molecules. In response, these receptors work in concert with other proteins to regulate the expression of specific genes thereby controlling the development, homeostasis, and metabolism of the organism. Nuclear receptors have the ability to directly bind to DNA and regulate the expression of adjacent genes, hence these receptors are classified as transcription factors. The regulation of gene expression by nuclear receptors only happens when a liganda molecule which affects the receptor's behavioris present. More specifically, ligand binding to a nuclear receptor results in a conformational change in the receptor which in turn activates the receptor resulting in up-regulation of gene expression. A unique property of nuclear receptors which differentiate them from other classes of receptors is their ability to directly interact with and control the expression of genomic DNA. Consequently nuclear receptors play key roles in both embryonic development and adult homeostasis.
Source: Wikipedia

Proteins on this pathway have targeted assays available via the CPTAC Assay Portal

Steps of the pathway (the order is not curated; it follows the arrows of the diagram):
1. retinoic acid binds (RARB, RARG, RARA)
2. Oxysterols binds (NR1H2, NR1H3)
3. d3 vitamins binds (VDR, NR1I2, NR1I3)
4. progesterone binds PGR
5. estrogen binds (ESR2, ESR1)

Also drawn, without a connecting line: (RXRB, RXRG, RXRA); (PPARD, PPARG, PPARA); (NR2F2, NR2F1, NR2F6 (LOC748739)); (THRB, THRA); (NR4A2, NR4A1); (NR5A2, NR5A1); (RORC, RORA, ROR1); (ESRRA, ESRRB); NR1D2; NR0B1; HNF4A; NR2C2; NR2E1; NR3C1; AR

Gene products (38): RXRB, ESRRA, RARB, NR3C1, NR5A2, NR2C2, RARG, NR4A2, AR, PGR, NR2E1, NR2F2, VDR, NR5A1, THRB, NR1D2, THRA, RORC, RXRG, RORA, PPARD, NR2F1, PPARG, ROR1, NR0B1, NR4A1, RXRA, ESR2, NR1H2, NR1H3, RARA, ESR1, NR1I2, LOC748739, PPARA, HNF4A, ESRRB, NR1I3

Small molecules: retinoic acid (CHEBI:26536), estrogen (CHEBI:50114), Oxysterols (CHEBI:53030), progesterone (CHEBI:17026), d3 vitamins (CHEBI:73558)

Diagram labels: NR0 SUPERFAMILY; NR1 SUPERFAMILY; Thyroid Receptor; Retinoic Acid Receptor; Orphan Receptor; Peroxisome Proliferator Activated Receptor; Orphan Nuclear Receptor; Nuclear Receptor ROR; Oxysterols Receptor; Vitamin D3 Receptor; NR2 SUPERFAMILY; Hepatocyte Nuclear Factor; Retinoic Acid Receptor RXR; Coup Transcription Factor; Nuclear receptor TLX; NR3 SUPERFAMILY; NR5 SUPERFAMILY; NR4 SUPERFAMILY; Glucocorticoid Receptor; Estrogen Receptor; Steroid Hormone Receptor; Steroidogenic Receptor; Progesterone Receptor; Androgen Receptor
References:
- Nagy L et al. (2006) Twenty years of nuclear receptors: Conference on Nuclear Receptors: from Chromatin to Disease. EMBO Rep. PMID 16729019